Organism: Corynebacterium pollutisoli. Proteins placed by automatic annotation (unreviewed entries).

Sub-pathway: 4-methyl-5-(2-phosphoethyl)-thiazole from 5-(2-hydroxyethyl)-4-methylthiazole
Step 1 of 1: hydroxyethylthiazole kinase (EC 2.7.1.50). Genes: thiM (SAMN06295981_1807, A0A1X7JPC8)
  5-(2-hydroxyethyl)-4-methylthiazole + ATP = 4-methyl-5-(2-phosphooxyethyl)-thiazole + ADP + H(+) [RHEA:24212]

Sub-pathway: thiamine phosphate from 4-amino-2-methyl-5-diphosphomethylpyrimidine and 4-methyl-5-(2-phosphoethyl)-thiazole
Step 1 of 1: thiamine phosphate synthase (EC 2.5.1.3). Genes: thiE (SAMN06295981_0511, A0A1X7I937)
  2-(2-carboxy-4-methylthiazol-5-yl)ethyl phosphate + 4-amino-2-methyl-5-(diphosphooxymethyl)pyrimidine + 2 H(+) = thiamine phosphate + CO2 + diphosphate [RHEA:47848]
  4-methyl-5-(2-phosphooxyethyl)-thiazole + 4-amino-2-methyl-5-(diphosphooxymethyl)pyrimidine + H(+) = thiamine phosphate + diphosphate [RHEA:22328]
  2-[(2R,5Z)-2-carboxy-4-methylthiazol-5(2H)-ylidene]ethyl phosphate + 4-amino-2-methyl-5-(diphosphooxymethyl)pyrimidine + 2 H(+) = thiamine phosphate + CO2 + diphosphate [RHEA:47844]
Step 1 of 1: thiamine phosphate synthase (EC 2.5.1.3); hydroxymethylpyrimidine kinase (EC 2.7.1.49); phosphooxymethylpyrimidine kinase (EC 2.7.4.7). Genes: SAMN06295981_1806 (A0A1X7JPW8)
  2-(2-carboxy-4-methylthiazol-5-yl)ethyl phosphate + 4-amino-2-methyl-5-(diphosphooxymethyl)pyrimidine + 2 H(+) = thiamine phosphate + CO2 + diphosphate [RHEA:47848]
  2-[(2R,5Z)-2-carboxy-4-methylthiazol-5(2H)-ylidene]ethyl phosphate + 4-amino-2-methyl-5-(diphosphooxymethyl)pyrimidine + 2 H(+) = thiamine phosphate + CO2 + diphosphate [RHEA:47844]
  4-methyl-5-(2-phosphooxyethyl)-thiazole + 4-amino-2-methyl-5-(diphosphooxymethyl)pyrimidine + H(+) = thiamine phosphate + diphosphate [RHEA:22328]
  4-amino-5-hydroxymethyl-2-methylpyrimidine + ATP = 4-amino-2-methyl-5-(phosphooxymethyl)pyrimidine + ADP + H(+) [RHEA:23096]
  4-amino-2-methyl-5-(phosphooxymethyl)pyrimidine + ATP = 4-amino-2-methyl-5-(diphosphooxymethyl)pyrimidine + ADP [RHEA:19893]

Sub-pathway: thiamine diphosphate from thiamine phosphate
Step 1 of 1: thiamine-phosphate kinase (EC 2.7.4.16). Genes: thiL (SAMN06295981_1598, A0A1X7JJ97)
  thiamine phosphate + ATP = thiamine diphosphate + ADP [RHEA:15913]

Not placed at a step:
Member: glycine oxidase (EC 1.4.3.19). Genes: SAMN06295981_0510 (A0A1X7I974)
  glycine + O2 + H2O = glyoxylate + H2O2 + NH4(+) [RHEA:11532]
Member: phosphomethylpyrimidine synthase (EC 4.1.99.17). Genes: thiC (SAMN06295981_0512, A0A1X7I863)
  5-amino-1-(5-phospho-beta-D-ribosyl)imidazole + S-adenosyl-L-methionine = 4-amino-2-methyl-5-(phosphooxymethyl)pyrimidine + CO + 5'-deoxyadenosine + formate + L-methionine + 3 H(+) [RHEA:24840]
Member: thiazole synthase (EC 2.8.1.10). Genes: thiG (SAMN06295981_0508, A0A1X7I911)
  [ThiS sulfur-carrier protein]-C-terminal-Gly-aminoethanethioate + 2-iminoacetate + 1-deoxy-D-xylulose 5-phosphate = [ThiS sulfur-carrier protein]-C-terminal Gly-Gly + 2-[(2R,5Z)-2-carboxy-4-methylthiazol-5(2H)-ylidene]ethyl phosphate + 2 H2O + H(+) [RHEA:26297]

Pathway: thiamine diphosphate biosynthesis (cofactor biosynthesis) in Corynebacterium pollutisoli.
